A KEGG organism pathway
Organism: Brevibacillus agri (Prokaryotes > Bacteria > Bacilli > Brevibacillus)
Genes are placed on KEGG's reference pathway by orthology. The organism may not use every step.
Only part of this genome's gene assignments is listed here.

## Reaction sequence 1 (genes listed for only part of it)
1. 5-Phospho-alpha-D-ribose 1-diphosphate + L-Glutamine => 5-Phosphoribosylamine. 5-Phosphoribosylamine + Diphosphate + L-Glutamate <=> L-Glutamine + 5-Phospho-alpha-D-ribose 1-diphosphate + H2O (R01072, EC 2.4.2.14). Catalysed by amidophosphoribosyltransferase: BA6348_25615.
2. 5-Phosphoribosylamine => 5'-Phosphoribosylglycinamide. Reaction R04144.
3. 5'-Phosphoribosylglycinamide => 5'-Phosphoribosyl-N-formylglycinamide. Reaction R04325 or R06974.
4. 5'-Phosphoribosyl-N-formylglycinamide => 2-(Formamido)-N1-(5'-phosphoribosyl)acetamidine. ATP + 5'-Phosphoribosyl-N-formylglycinamide + L-Glutamine + H2O <=> ADP + Orthophosphate + 2-(Formamido)-N1-(5'-phosphoribosyl)acetamidine + L-Glutamate (R04463, EC 6.3.5.3). Catalysed by phosphoribosylformylglycinamidine synthase subunit PurQ / glutaminase: BA6348_25625.
5. 2-(Formamido)-N1-(5'-phosphoribosyl)acetamidine => Aminoimidazole ribotide. ATP + 2-(Formamido)-N1-(5'-phosphoribosyl)acetamidine <=> ADP + Orthophosphate + Aminoimidazole ribotide (R04208, EC 6.3.3.1). Catalysed by phosphoribosylformylglycinamidine cyclo-ligase: BA6348_25610.
6. Aminoimidazole ribotide => 5-Carboxyamino-1-(5-phospho-D-ribosyl)imidazole. Reaction R07404.
7. 5-Carboxyamino-1-(5-phospho-D-ribosyl)imidazole <=> 1-(5-Phospho-D-ribosyl)-5-amino-4-imidazolecarboxylate (R07405, EC 5.4.99.18). Catalysed by 5-(carboxyamino)imidazole ribonucleotide mutase: purE (BA6348_25885).
8. 1-(5-Phospho-D-ribosyl)-5-amino-4-imidazolecarboxylate <=> 1-(5'-Phosphoribosyl)-5-amino-4-(N-succinocarboxamide)-imidazole. Reaction R04591.
9. 1-(5'-Phosphoribosyl)-5-amino-4-(N-succinocarboxamide)-imidazole <=> 1-(5'-Phosphoribosyl)-5-amino-4-imidazolecarboxamide. 1-(5'-Phosphoribosyl)-5-amino-4-(N-succinocarboxamide)-imidazole <=> Fumarate + 1-(5'-Phosphoribosyl)-5-amino-4-imidazolecarboxamide (R04559, EC 4.3.2.2). Catalysed by adenylosuccinate lyase: BA6348_25875.
10. 1-(5'-Phosphoribosyl)-5-amino-4-imidazolecarboxamide => 1-(5'-Phosphoribosyl)-5-formamido-4-imidazolecarboxamide. 10-Formyltetrahydrofolate + 1-(5'-Phosphoribosyl)-5-amino-4-imidazolecarboxamide <=> Tetrahydrofolate + 1-(5'-Phosphoribosyl)-5-formamido-4-imidazolecarboxamide (R04560, EC 2.1.2.3). Catalysed by phosphoribosylaminoimidazolecarboxamide formyltransferase / IMP cyclohydrolase: purH (BA6348_25580).
11. 1-(5'-Phosphoribosyl)-5-formamido-4-imidazolecarboxamide <=> IMP. IMP + H2O <=> 1-(5'-Phosphoribosyl)-5-formamido-4-imidazolecarboxamide (R01127, EC 3.5.4.10). Catalysed by phosphoribosylaminoimidazolecarboxamide formyltransferase / IMP cyclohydrolase: purH.

## Reaction sequence 2
1. IMP => N6-(1,2-Dicarboxyethyl)-AMP. GTP + IMP + L-Aspartate <=> GDP + Orthophosphate + N6-(1,2-Dicarboxyethyl)-AMP (R01135, EC 6.3.4.4). Catalysed by adenylosuccinate synthase: BA6348_03145.
2. N6-(1,2-Dicarboxyethyl)-AMP => AMP. N6-(1,2-Dicarboxyethyl)-AMP <=> Fumarate + AMP (R01083, EC 4.3.2.2). Catalysed by adenylosuccinate lyase: BA6348_25875.
3. AMP <=> ADP. ATP + AMP <=> 2 ADP (R00127, EC 2.7.4.3). Catalysed by adenylate kinase: BA6348_01420.
4. ADP <=> ATP. ATP + NDP <=> ADP + Nucleoside triphosphate (R00331, EC 2.7.4.6). Catalysed by nucleoside-diphosphate kinase: BA6348_16755.

## Reaction sequence 3
1. ADP => dADP. dADP + Thioredoxin disulfide + H2O <=> Thioredoxin + ADP (R02017, EC 1.17.4.1). Catalysed by ribonucleoside-diphosphate reductase beta chain: nrdF (BA6348_14605).
2. dADP <=> dATP. ATP + dADP <=> ADP + dATP (R01137, EC 2.7.4.6). Catalysed by nucleoside-diphosphate kinase: BA6348_16755.
3. New starting compound: GDP => dGDP. dGDP + Thioredoxin disulfide + H2O <=> GDP + Thioredoxin (R02019, EC 1.17.4.1). Catalysed by ribonucleoside-diphosphate reductase beta chain: nrdF.
4. dGDP <=> dGTP. ATP + dGDP <=> ADP + dGTP (R01857, EC 2.7.4.6). Catalysed by nucleoside-diphosphate kinase: BA6348_16755.
5. New starting compound: CDP => dCDP. dCDP + Thioredoxin disulfide + H2O <=> Thioredoxin + CDP (R02024, EC 1.17.4.1). Catalysed by ribonucleoside-diphosphate reductase beta chain: nrdF.
6. dCDP => dCTP. ATP + dCDP <=> ADP + dCTP (R02326, EC 2.7.4.6). Catalysed by nucleoside-diphosphate kinase: BA6348_16755.
7. New starting compound: UDP => dUDP. dUDP + Thioredoxin disulfide + H2O <=> Thioredoxin + UDP (R02018, EC 1.17.4.1). Catalysed by ribonucleoside-diphosphate reductase beta chain: nrdF.
8. dUDP => dUTP. ATP + dUDP <=> ADP + dUTP (R02331, EC 2.7.4.6). Catalysed by nucleoside-diphosphate kinase: BA6348_16755.

## Reaction sequence 4 (genes listed for only part of it)
1. AMP => IMP. Reaction R00181.
2. IMP => Inosine. IMP + H2O <=> Inosine + Orthophosphate (R01126, EC 3.1.3.5). Catalysed by 5'/3'-nucleotidase: BA6348_00650.
3. From the substrate of step 1: AMP => Adenosine. AMP + H2O <=> Adenosine + Orthophosphate (R00183, EC 3.1.3.5). Catalysed by 5'/3'-nucleotidase: BA6348_00650.
4. Adenosine => Inosine. Adenosine + H2O <=> Inosine + Ammonia (R01560, EC 3.5.4.4). Catalysed by purine-nucleoside/S-methyl-5'-thioadenosine phosphorylase / adenosine deaminase: BA6348_12020.
5. Inosine <=> Hypoxanthine. Inosine + Orthophosphate <=> Hypoxanthine + alpha-D-Ribose 1-phosphate (R01863, EC 2.4.2.1). Catalysed by purine-nucleoside phosphorylase: deoD (BA6348_08410), deoD (BA6348_15180); purine-nucleoside/S-methyl-5'-thioadenosine phosphorylase / adenosine deaminase: BA6348_12020.
6. Hypoxanthine => Xanthine. Reaction R01768 or R01769.
7. Xanthine => Urate. Reaction R02103 or R02107.

## Reaction sequence 5 (genes listed for only part of it)
1. IMP => Xanthosine 5'-phosphate. Reaction R01130.
2. Xanthosine 5'-phosphate => GMP. ATP + Xanthosine 5'-phosphate + Ammonia <=> AMP + Diphosphate + GMP (R01230, EC 6.3.5.2). Catalysed by GMP synthase (glutamine-hydrolysing): BA6348_25910. Alternatively: ATP + Xanthosine 5'-phosphate + L-Glutamine + H2O <=> AMP + Diphosphate + GMP + L-Glutamate (R01231, EC 6.3.5.2). Catalysed by GMP synthase (glutamine-hydrolysing): BA6348_25910.
3. GMP <=> GDP. Reaction R00332.
4. GDP <=> GTP. ATP + GDP <=> ADP + GTP (R00330, EC 2.7.4.6). Catalysed by nucleoside-diphosphate kinase: BA6348_16755.

## Reaction sequence 6 (genes listed for only part of it)
1. GMP => Guanosine. GMP + H2O <=> Guanosine + Orthophosphate (R01227, EC 3.1.3.5). Catalysed by 5'/3'-nucleotidase: BA6348_00650.
2. Guanosine <=> Guanine. Guanosine + Orthophosphate <=> Guanine + alpha-D-Ribose 1-phosphate (R02147, EC 2.4.2.1). Catalysed by purine-nucleoside phosphorylase: deoD; purine-nucleoside/S-methyl-5'-thioadenosine phosphorylase / adenosine deaminase: BA6348_12020.
3. Guanine => Xanthine. Reaction R01676.
4. Xanthine => Urate. Reaction R02103 or R02107.

## Further reactions
D-Ribose 5-phosphate => 5-Phospho-alpha-D-ribose 1-diphosphate. ATP + D-Ribose 5-phosphate <=> AMP + 5-Phospho-alpha-D-ribose 1-diphosphate (R01049, EC 2.7.6.1). Catalysed by ribose-phosphate pyrophosphokinase: BA6348_02340.
1-(5'-Phosphoribosyl)-5-amino-4-imidazolecarboxamide <=> 5-Amino-4-imidazolecarboxyamide. 1-(5'-Phosphoribosyl)-5-amino-4-imidazolecarboxamide + Diphosphate <=> 5-Amino-4-imidazolecarboxyamide + 5-Phospho-alpha-D-ribose 1-diphosphate (R04378, EC 2.4.2.7). Catalysed by adenine phosphoribosyltransferase: BA6348_19575.
Adenine => Hypoxanthine. Adenine + H2O <=> Hypoxanthine + Ammonia (R01244, EC 3.5.4.2). Catalysed by adenine deaminase: BA6348_25555.
Hypoxanthine => IMP. IMP + Diphosphate <=> Hypoxanthine + 5-Phospho-alpha-D-ribose 1-diphosphate (R01132, EC 2.4.2.8). Catalysed by hypoxanthine phosphoribosyltransferase: hpt (BA6348_02220).
Adenine <=> Deoxyadenosine. Deoxyadenosine + Orthophosphate <=> Adenine + 2-Deoxy-D-ribose 1-phosphate (R02557, EC 2.4.2.1). Catalysed by purine-nucleoside phosphorylase: deoD.
dAMP <=> dADP. ATP + dAMP <=> ADP + dADP (R01547, EC 2.7.4.3). Catalysed by adenylate kinase: BA6348_01420.
dAMP <=> Deoxyadenosine. dAMP + H2O <=> Deoxyadenosine + Orthophosphate (R02088, EC 3.1.3.5). Catalysed by 5'/3'-nucleotidase: BA6348_00650.
Deoxyinosine <=> Hypoxanthine. Deoxyinosine + Orthophosphate <=> Hypoxanthine + 2-Deoxy-D-ribose 1-phosphate (R02748, EC 2.4.2.1). Catalysed by purine-nucleoside phosphorylase: deoD.
AMP <=> Adenine. AMP + Diphosphate <=> Adenine + 5-Phospho-alpha-D-ribose 1-diphosphate (R00190, EC 2.4.2.7). Catalysed by adenine phosphoribosyltransferase: BA6348_19575.
Adenosine <=> Adenine. Adenosine + Orthophosphate <=> Adenine + alpha-D-Ribose 1-phosphate (R01561, EC 2.4.2.1). Catalysed by purine-nucleoside phosphorylase: deoD; purine-nucleoside/S-methyl-5'-thioadenosine phosphorylase / adenosine deaminase: BA6348_12020.
Xanthine => Xanthosine 5'-phosphate. Xanthosine 5'-phosphate + Diphosphate <=> Xanthine + 5-Phospho-alpha-D-ribose 1-diphosphate (R02142, EC 2.4.2.8). Catalysed by hypoxanthine phosphoribosyltransferase: hpt.
Xanthosine 5'-phosphate => Xanthosine. Xanthosine 5'-phosphate + H2O <=> Xanthosine + Orthophosphate (R02719, EC 3.1.3.5). Catalysed by 5'/3'-nucleotidase: BA6348_00650.
Xanthosine <=> Xanthine. Xanthosine + Orthophosphate <=> Xanthine + alpha-D-Ribose 1-phosphate (R02297, EC 2.4.2.1). Catalysed by purine-nucleoside phosphorylase: deoD.
Oxamate => Oxalate + Ammonia. Oxamate + H2O <=> Oxalate + Ammonia (R11617, EC 3.5.1.126). Catalysed by oxamate amidohydrolase: ggt (BA6348_04535).
Guanine => GMP. GMP + Diphosphate <=> Guanine + 5-Phospho-alpha-D-ribose 1-diphosphate (R01229, EC 2.4.2.8). Catalysed by hypoxanthine phosphoribosyltransferase: hpt.
dGMP <=> Deoxyguanosine. dGMP + H2O <=> Deoxyguanosine + Orthophosphate (R01968, EC 3.1.3.5). Catalysed by 5'/3'-nucleotidase: BA6348_00650.
Deoxyguanosine <=> dGMP. ATP + Deoxyguanosine <=> ADP + dGMP (R01967, EC 2.7.1.113). Catalysed by deoxyguanosine kinase: BA6348_18445.
N6-Succino-2-amino-2'-deoxyadenylate => dZMP. N6-Succino-2-amino-2'-deoxyadenylate <=> dZMP + Fumarate (R12851, EC 4.3.2.2). Catalysed by adenylosuccinate lyase: BA6348_25875.
dZDP => dZTP. dZDP + ATP <=> dZTP + ADP (R12853, EC 2.7.4.6). Catalysed by nucleoside-diphosphate kinase: BA6348_16755.
Deoxyguanosine <=> Guanine. Deoxyguanosine + Orthophosphate <=> Guanine + 2-Deoxy-D-ribose 1-phosphate (R01969, EC 2.4.2.1). Catalysed by purine-nucleoside phosphorylase: deoD.
dGTP => Deoxyguanosine. dGTP + H2O <=> Deoxyguanosine + Triphosphate (R01856, EC 3.1.5.1). Catalysed by dGTPase: BA6348_22760.
GTP => Guanosine 3'-diphosphate 5'-triphosphate. ATP + GTP <=> AMP + Guanosine 3'-diphosphate 5'-triphosphate (R00429, EC 2.7.6.5). Catalysed by GTP diphosphokinase / guanosine-3',5'-bis(diphosphate) 3'-diphosphatase: BA6348_19570.
Guanosine 3',5'-bis(diphosphate) <=> GDP. Guanosine 3',5'-bis(diphosphate) + H2O <=> GDP + Diphosphate (R00336, EC 3.1.7.2). Catalysed by GTP diphosphokinase / guanosine-3',5'-bis(diphosphate) 3'-diphosphatase: BA6348_19570.
IDP <=> ITP. ATP + IDP <=> ADP + ITP (R00722, EC 2.7.4.6). Catalysed by nucleoside-diphosphate kinase: BA6348_16755.
alpha-D-Ribose 1-phosphate <=> D-Ribose 5-phosphate (R01057, EC 5.4.2.2, 5.4.2.7). Catalysed by phosphoglucomutase: BA6348_20280; phosphopentomutase: deoB (BA6348_17190).
dIDP <=> dITP. ATP + dIDP <=> ADP + dITP (R03530, EC 2.7.4.6). Catalysed by nucleoside-diphosphate kinase: BA6348_16755.
3'-AMP => Adenosine. 3'-AMP + H2O <=> Adenosine + Orthophosphate (R01562, EC 3.1.3.6). Catalysed by 5'/3'-nucleotidase: BA6348_00650.
Guanosine 3'-phosphate => Guanosine. Guanosine 3'-phosphate + H2O <=> Guanosine + Orthophosphate (R02148, EC 3.1.3.6). Catalysed by 5'/3'-nucleotidase: BA6348_00650.
Sulfate => Adenylyl sulfate. ATP + Sulfate <=> Diphosphate + Adenylyl sulfate (R00529, EC 2.7.7.4). Catalysed by sulfate adenylyltransferase: sat (BA6348_09665), sat (BA6348_20855).
Adenylyl sulfate => 3'-Phosphoadenylyl sulfate. ATP + Adenylyl sulfate <=> ADP + 3'-Phosphoadenylyl sulfate (R00509, EC 2.7.1.25). Catalysed by adenylylsulfate kinase: cysC (BA6348_09670).

Name of this pathway: Purine metabolism - Brevibacillus agri
KEGG pathway bagr00230
Class: Metabolism > Nucleotide metabolism

## Modules complete in this genome
De novo purine biosynthesis, PRPP + glutamine => IMP (M00048)
Adenine ribonucleotide biosynthesis, IMP => ADP,ATP (M00049)
PRPP biosynthesis, ribose-5P => PRPP (M00005)
